One subsystem of ecModel (Yeast-Species-GEMs, ec_Zygosaccharomyces_rouxii_GEM), a genome-scale metabolic model of Zygosaccharomyces rouxii: 77 reactions and 9 genes.

1. IPS phospholipase C, EC 3.1.4.-
   H2O + mannosylinositol phosphorylceramide A (C24) -> ceramide-1 (C24) + mannose-1D-myo-inositol 1-phosphate  (endoplasmic reticulum)
   Genes: C5DYZ6_ZYGRC

2. ceramide-1 hydroxylase (24C), EC 1.-.-.-
   ceramide-1 (C24) + H+ + NADPH + oxygen -> ceramide-2 (C24) + H2O + NADP(+)  (endoplasmic reticulum)
   Genes: C5E104_ZYGRC

3. dihydroceramidase, EC 3.5.1.-
   ceramide-2 (C24) -> lignoceric acid + phytosphingosine  (endoplasmic reticulum)
   Genes: C5DP19_ZYGRC

4. dihydroceramidase, EC 3.5.1.-
   lignoceric acid + sphinganine -> ceramide-1 (C24)  (endoplasmic reticulum)
   Genes: C5DP19_ZYGRC

5. dihydroceramidase (reversible), EC 3.5.1.-
   ceramide-1 (C24) -> lignoceric acid + sphinganine  (endoplasmic reticulum)
   Genes: C5DP19_ZYGRC

6. phytoceramidase, EC 3.5.1.-
   lignoceric acid + phytosphingosine -> ceramide-2 (C24)  (endoplasmic reticulum)
   Genes: C5DP19_ZYGRC

7. dihydroceramidase, EC 3.5.1.-
   cerotic acid + sphinganine -> ceramide-1 (C26)  (endoplasmic reticulum)
   Genes: C5DP19_ZYGRC

8. ceramide-1 hydroxylase (26C), EC 1.-.-.-
   ceramide-1 (C26) + H+ + NADPH + oxygen -> ceramide-2 (C26) + H2O + NADP(+)  (endoplasmic reticulum)
   Genes: C5E104_ZYGRC

9. dihydroceramidase, EC 3.5.1.-
   ceramide-2 (C26) -> cerotic acid + phytosphingosine  (endoplasmic reticulum)
   Genes: C5DP19_ZYGRC

10. sphingolipid long chain base kinase (phytosphingosine), EC 2.7.1.91
   ATP + phytosphingosine -> ADP + H+ + phytosphingosine 1-phosphate  (endoplasmic reticulum)
   Genes: ZYRO0C07084g

11. Phytosphingosine phosphate lyase, EC 4.1.2.27
   phytosphingosine 1-phosphate -> 2-hydroxyhexadecanal + O-phosphoethanolamine  (endoplasmic reticulum)
   Genes: C5E100_ZYGRC

12. sphingoid base-phosphate phosphatase (phytosphingosine 1-phosphate), EC 3.1.3.-
   H2O + phytosphingosine 1-phosphate -> phosphate + phytosphingosine  (endoplasmic reticulum)
   Genes: ZYRO0D03190g

13. dihydroceramidase (reversible), EC 3.5.1.-
   ceramide-1 (C26) -> cerotic acid + sphinganine  (endoplasmic reticulum)
   Genes: C5DP19_ZYGRC

14. phytosphingosine synthesis, EC 1.-.-.-
   H+ + NADPH + oxygen + sphinganine -> H2O + NADP(+) + phytosphingosine  (endoplasmic reticulum)
   Genes: C5E104_ZYGRC

15. sphingolipid long chain base kinase (sphinganine), EC 2.7.1.91
   ATP + sphinganine -> ADP + H+ + sphinganine 1-phosphate  (endoplasmic reticulum)
   Genes: ZYRO0C07084g

16. sphinganine phosphate lyase, EC 4.1.2.27
   sphinganine 1-phosphate -> hexadecanal + O-phosphoethanolamine  (endoplasmic reticulum)
   Genes: C5E100_ZYGRC

17. sphingoid base-phosphate phosphatase (sphinganine 1-phosphatase), EC 3.1.3.-
   H2O + sphinganine 1-phosphate -> phosphate + sphinganine  (endoplasmic reticulum)
   Genes: ZYRO0D03190g

18. IPS phospholipase C, EC 3.1.4.-
   H2O + mannosylinositol phosphorylceramide A (C26) -> ceramide-1 (C26) + mannose-1D-myo-inositol 1-phosphate  (endoplasmic reticulum)
   Genes: C5DYZ6_ZYGRC

19. IPS phospholipase C, EC 3.1.4.-
   H2O + mannosylinositol phosphorylceramide B' (C24) -> ceramide-2' (C24) + mannose-1D-myo-inositol 1-phosphate  (endoplasmic reticulum)
   Genes: C5DYZ6_ZYGRC

20. IPS phospholipase C, EC 3.1.4.-
   H2O + mannosylinositol phosphorylceramide B' (C26) -> ceramide-2' (C26) + mannose-1D-myo-inositol 1-phosphate  (endoplasmic reticulum)
   Genes: C5DYZ6_ZYGRC

21. IPS phospholipase C, EC 3.1.4.-
   H2O + mannosylinositol phosphorylceramide B (C24) -> ceramide-2 (C24) + mannose-1D-myo-inositol 1-phosphate  (endoplasmic reticulum)
   Genes: C5DYZ6_ZYGRC

22. IPS phospholipase C, EC 3.1.4.-
   H2O + mannosylinositol phosphorylceramide B (C26) -> ceramide-2 (C26) + mannose-1D-myo-inositol 1-phosphate  (endoplasmic reticulum)
   Genes: C5DYZ6_ZYGRC

23. IPS phospholipase C, EC 3.1.4.-
   H2O + mannosylinositol phosphorylceramide C (C24) -> ceramide-3 (C24) + mannose-1D-myo-inositol 1-phosphate  (endoplasmic reticulum)
   Genes: C5DYZ6_ZYGRC

24. IPS phospholipase C, EC 3.1.4.-
   H2O + mannosylinositol phosphorylceramide C (C26) -> ceramide-3 (C26) + mannose-1D-myo-inositol 1-phosphate  (endoplasmic reticulum)
   Genes: C5DYZ6_ZYGRC

25. IPS phospholipase C, EC 3.1.4.-
   H2O + mannosylinositol phosphorylceramide D (C24) -> ceramide-4 (C24) + mannose-1D-myo-inositol 1-phosphate  (endoplasmic reticulum)
   Genes: C5DYZ6_ZYGRC

26. IPS phospholipase C, EC 3.1.4.-
   H2O + mannosylinositol phosphorylceramide D (C26) -> ceramide-4 (C26) + mannose-1D-myo-inositol 1-phosphate  (endoplasmic reticulum)
   Genes: C5DYZ6_ZYGRC

27. IPS phospholipase C, EC 3.1.4.-
   H2O + inositol phosphomannosylinositol phosphoceramide A (C24) -> ceramide-1 (C24) + mannose-(1D-myo-inositol 1-phosphate)2  (endoplasmic reticulum)
   Genes: C5DYZ6_ZYGRC

28. IPS phospholipase C, EC 3.1.4.-
   H2O + inositol phosphomannosylinositol phosphoceramide A (C26) -> ceramide-1 (C26) + mannose-(1D-myo-inositol 1-phosphate)2  (endoplasmic reticulum)
   Genes: C5DYZ6_ZYGRC

29. IPS phospholipase C, EC 3.1.4.-
   H2O + inositol phosphomannosylinositol phosphoceramide B' (C24) -> ceramide-2' (C24) + mannose-(1D-myo-inositol 1-phosphate)2  (endoplasmic reticulum)
   Genes: C5DYZ6_ZYGRC

30. IPS phospholipase C, EC 3.1.4.-
   H2O + inositol phosphomannosylinositol phosphoceramide B' (C26) -> ceramide-2' (C26) + mannose-(1D-myo-inositol 1-phosphate)2  (endoplasmic reticulum)
   Genes: C5DYZ6_ZYGRC

31. IPS phospholipase C, EC 3.1.4.-
   H2O + inositol phosphomannosylinositol phosphoceramide B (C24) -> ceramide-2 (C24) + mannose-(1D-myo-inositol 1-phosphate)2  (endoplasmic reticulum)
   Genes: C5DYZ6_ZYGRC

32. IPS phospholipase C, EC 3.1.4.-
   H2O + inositol phosphomannosylinositol phosphoceramide B (C26) -> ceramide-2 (C26) + mannose-(1D-myo-inositol 1-phosphate)2  (endoplasmic reticulum)
   Genes: C5DYZ6_ZYGRC

33. IPS phospholipase C, EC 3.1.4.-
   H2O + inositol phosphomannosylinositol phosphoceramide C (C24) -> ceramide-3 (C24) + mannose-(1D-myo-inositol 1-phosphate)2  (endoplasmic reticulum)
   Genes: C5DYZ6_ZYGRC

34. IPS phospholipase C, EC 3.1.4.-
   H2O + inositol phosphomannosylinositol phosphoceramide C (C26) -> ceramide-3 (C26) + mannose-(1D-myo-inositol 1-phosphate)2  (endoplasmic reticulum)
   Genes: C5DYZ6_ZYGRC

35. IPS phospholipase C, EC 3.1.4.-
   H2O + inositol phosphomannosylinositol phosphoceramide D (C24) -> ceramide-4 (C24) + mannose-(1D-myo-inositol 1-phosphate)2  (endoplasmic reticulum)
   Genes: C5DYZ6_ZYGRC

36. IPS phospholipase C, EC 3.1.4.-
   H2O + inositol phosphomannosylinositol phosphoceramide D (C26) -> ceramide-4 (C26) + mannose-(1D-myo-inositol 1-phosphate)2  (endoplasmic reticulum)
   Genes: C5DYZ6_ZYGRC

37. IPS phospholipase C, EC 3.1.4.-
   H2O + inositol-P-ceramide A (C24) -> 1D-myo-inositol 3-phosphate + ceramide-1 (C24)  (mitochondrion)
   Genes: C5DYZ6_ZYGRC

38. IPS phospholipase C, EC 3.1.4.-
   H2O + inositol-P-ceramide A (C26) -> 1D-myo-inositol 3-phosphate + ceramide-1 (C26)  (mitochondrion)
   Genes: C5DYZ6_ZYGRC

39. IPS phospholipase C, EC 3.1.4.-
   H2O + inositol-P-ceramide B' (C24) -> 1D-myo-inositol 3-phosphate + ceramide-2' (C24)  (mitochondrion)
   Genes: C5DYZ6_ZYGRC

40. IPS phospholipase C, EC 3.1.4.-
   H2O + inositol-P-ceramide B' (C26) -> 1D-myo-inositol 3-phosphate + ceramide-2' (C26)  (mitochondrion)
   Genes: C5DYZ6_ZYGRC

41. IPS phospholipase C, EC 3.1.4.-
   H2O + inositol-P-ceramide B (C24) -> 1D-myo-inositol 3-phosphate + ceramide-2 (C24)  (mitochondrion)
   Genes: C5DYZ6_ZYGRC

42. IPS phospholipase C, EC 3.1.4.-
   H2O + inositol-P-ceramide B (C26) -> 1D-myo-inositol 3-phosphate + ceramide-2 (C26)  (mitochondrion)
   Genes: C5DYZ6_ZYGRC

43. IPS phospholipase C, EC 3.1.4.-
   H2O + inositol-P-ceramide C (C24) -> 1D-myo-inositol 3-phosphate + ceramide-3 (C24)  (mitochondrion)
   Genes: C5DYZ6_ZYGRC

44. IPS phospholipase C, EC 3.1.4.-
   H2O + inositol-P-ceramide C (C26) -> 1D-myo-inositol 3-phosphate + ceramide-3 (C26)  (mitochondrion)
   Genes: C5DYZ6_ZYGRC

45. IPS phospholipase C, EC 3.1.4.-
   H2O + inositol-P-ceramide D (C24) -> 1D-myo-inositol 3-phosphate + ceramide-4 (C24)  (mitochondrion)
   Genes: C5DYZ6_ZYGRC

46. IPS phospholipase C, EC 3.1.4.-
   H2O + inositol-P-ceramide D (C26) -> 1D-myo-inositol 3-phosphate + ceramide-4 (C26)  (mitochondrion)
   Genes: C5DYZ6_ZYGRC

47. IPS phospholipase C, EC 3.1.4.-
   H2O + mannosylinositol phosphorylceramide A (C24) -> ceramide-1 (C24) + mannose-1D-myo-inositol 1-phosphate  (mitochondrion)
   Genes: C5DYZ6_ZYGRC

48. IPS phospholipase C, EC 3.1.4.-
   H2O + mannosylinositol phosphorylceramide A (C26) -> ceramide-1 (C26) + mannose-1D-myo-inositol 1-phosphate  (mitochondrion)
   Genes: C5DYZ6_ZYGRC

49. IPS phospholipase C, EC 3.1.4.-
   H2O + mannosylinositol phosphorylceramide B' (C24) -> ceramide-2' (C24) + mannose-1D-myo-inositol 1-phosphate  (mitochondrion)
   Genes: C5DYZ6_ZYGRC

50. IPS phospholipase C, EC 3.1.4.-
   H2O + mannosylinositol phosphorylceramide B' (C26) -> ceramide-2' (C26) + mannose-1D-myo-inositol 1-phosphate  (mitochondrion)
   Genes: C5DYZ6_ZYGRC

51. IPS phospholipase C, EC 3.1.4.-
   H2O + mannosylinositol phosphorylceramide B (C24) -> ceramide-2 (C24) + mannose-1D-myo-inositol 1-phosphate  (mitochondrion)
   Genes: C5DYZ6_ZYGRC

52. IPS phospholipase C, EC 3.1.4.-
   H2O + mannosylinositol phosphorylceramide B (C26) -> ceramide-2 (C26) + mannose-1D-myo-inositol 1-phosphate  (mitochondrion)
   Genes: C5DYZ6_ZYGRC

53. IPS phospholipase C, EC 3.1.4.-
   H2O + mannosylinositol phosphorylceramide C (C24) -> ceramide-3 (C24) + mannose-1D-myo-inositol 1-phosphate  (mitochondrion)
   Genes: C5DYZ6_ZYGRC

54. IPS phospholipase C, EC 3.1.4.-
   H2O + mannosylinositol phosphorylceramide C (C26) -> ceramide-3 (C26) + mannose-1D-myo-inositol 1-phosphate  (mitochondrion)
   Genes: C5DYZ6_ZYGRC

55. IPS phospholipase C, EC 3.1.4.-
   H2O + mannosylinositol phosphorylceramide D (C24) -> ceramide-4 (C24) + mannose-1D-myo-inositol 1-phosphate  (mitochondrion)
   Genes: C5DYZ6_ZYGRC

56. IPS phospholipase C, EC 3.1.4.-
   H2O + mannosylinositol phosphorylceramide D (C26) -> ceramide-4 (C26) + mannose-1D-myo-inositol 1-phosphate  (mitochondrion)
   Genes: C5DYZ6_ZYGRC

57. IPS phospholipase C, EC 3.1.4.-
   H2O + inositol phosphomannosylinositol phosphoceramide A (C24) -> ceramide-1 (C24) + mannose-(1D-myo-inositol 1-phosphate)2  (mitochondrion)
   Genes: C5DYZ6_ZYGRC

58. IPS phospholipase C, EC 3.1.4.-
   H2O + inositol phosphomannosylinositol phosphoceramide A (C26) -> ceramide-1 (C26) + mannose-(1D-myo-inositol 1-phosphate)2  (mitochondrion)
   Genes: C5DYZ6_ZYGRC

59. IPS phospholipase C, EC 3.1.4.-
   H2O + inositol phosphomannosylinositol phosphoceramide B' (C24) -> ceramide-2' (C24) + mannose-(1D-myo-inositol 1-phosphate)2  (mitochondrion)
   Genes: C5DYZ6_ZYGRC

60. IPS phospholipase C, EC 3.1.4.-
   H2O + inositol phosphomannosylinositol phosphoceramide B' (C26) -> ceramide-2' (C26) + mannose-(1D-myo-inositol 1-phosphate)2  (mitochondrion)
   Genes: C5DYZ6_ZYGRC

61. IPS phospholipase C, EC 3.1.4.-
   H2O + inositol phosphomannosylinositol phosphoceramide B (C24) -> ceramide-2 (C24) + mannose-(1D-myo-inositol 1-phosphate)2  (mitochondrion)
   Genes: C5DYZ6_ZYGRC

62. IPS phospholipase C, EC 3.1.4.-
   H2O + inositol phosphomannosylinositol phosphoceramide B (C26) -> ceramide-2 (C26) + mannose-(1D-myo-inositol 1-phosphate)2  (mitochondrion)
   Genes: C5DYZ6_ZYGRC

63. IPS phospholipase C, EC 3.1.4.-
   H2O + inositol phosphomannosylinositol phosphoceramide C (C24) -> ceramide-3 (C24) + mannose-(1D-myo-inositol 1-phosphate)2  (mitochondrion)
   Genes: C5DYZ6_ZYGRC

64. IPS phospholipase C, EC 3.1.4.-
   H2O + inositol phosphomannosylinositol phosphoceramide C (C26) -> ceramide-3 (C26) + mannose-(1D-myo-inositol 1-phosphate)2  (mitochondrion)
   Genes: C5DYZ6_ZYGRC

65. IPS phospholipase C, EC 3.1.4.-
   H2O + inositol phosphomannosylinositol phosphoceramide D (C24) -> ceramide-4 (C24) + mannose-(1D-myo-inositol 1-phosphate)2  (mitochondrion)
   Genes: C5DYZ6_ZYGRC

66. IPS phospholipase C, EC 3.1.4.-
   H2O + inositol phosphomannosylinositol phosphoceramide D (C26) -> ceramide-4 (C26) + mannose-(1D-myo-inositol 1-phosphate)2  (mitochondrion)
   Genes: C5DYZ6_ZYGRC

67. IPS phospholipase C, EC 3.1.4.-
   H2O + inositol-P-ceramide A (C24) -> 1D-myo-inositol 1-phosphate + ceramide-1 (C24)  (endoplasmic reticulum)
   Genes: C5DYZ6_ZYGRC

68. IPS phospholipase C, EC 3.1.4.-
   H2O + inositol-P-ceramide A (C26) -> 1D-myo-inositol 1-phosphate + ceramide-1 (C26)  (endoplasmic reticulum)
   Genes: C5DYZ6_ZYGRC

69. IPS phospholipase C, EC 3.1.4.-
   H2O + inositol-P-ceramide B' (C24) -> 1D-myo-inositol 1-phosphate + ceramide-2' (C24)  (endoplasmic reticulum)
   Genes: C5DYZ6_ZYGRC

70. IPS phospholipase C, EC 3.1.4.-
   H2O + inositol-P-ceramide B' (C26) -> 1D-myo-inositol 1-phosphate + ceramide-2' (C26)  (endoplasmic reticulum)
   Genes: C5DYZ6_ZYGRC

71. IPS phospholipase C, EC 3.1.4.-
   H2O + inositol-P-ceramide B (C24) -> 1D-myo-inositol 1-phosphate + ceramide-2 (C24)  (endoplasmic reticulum)
   Genes: C5DYZ6_ZYGRC

72. IPS phospholipase C, EC 3.1.4.-
   H2O + inositol-P-ceramide B (C26) -> 1D-myo-inositol 1-phosphate + ceramide-2 (C26)  (endoplasmic reticulum)
   Genes: C5DYZ6_ZYGRC

73. IPS phospholipase C, EC 3.1.4.-
   H2O + inositol-P-ceramide C (C24) -> 1D-myo-inositol 1-phosphate + ceramide-3 (C24)  (endoplasmic reticulum)
   Genes: C5DYZ6_ZYGRC

74. IPS phospholipase C, EC 3.1.4.-
   H2O + inositol-P-ceramide C (C26) -> 1D-myo-inositol 1-phosphate + ceramide-3 (C26)  (endoplasmic reticulum)
   Genes: C5DYZ6_ZYGRC

75. IPS phospholipase C, EC 3.1.4.-
   H2O + inositol-P-ceramide D (C24) -> 1D-myo-inositol 1-phosphate + ceramide-4 (C24)  (endoplasmic reticulum)
   Genes: C5DYZ6_ZYGRC

76. IPS phospholipase C, EC 3.1.4.-
   H2O + inositol-P-ceramide D (C26) -> 1D-myo-inositol 1-phosphate + ceramide-4 (C26)  (endoplasmic reticulum)
   Genes: C5DYZ6_ZYGRC

77. serine palmitotransferase, EC 2.3.1.50
   L-serine + palmitoyl-CoA -> 3-ketosphinganine + CO2 + CoA  (endoplasmic reticulum)
   Genes: (ZYRO0E06842g and C5E025_ZYGRC and C5DVJ8_ZYGRC) or (C5E025_ZYGRC and C5DVJ8_ZYGRC)

Subsystem: Sphingolipid metabolism